Enzyme: Erbb4
Organism: Mus musculus (translated from human by orthology)
Modification: phosphorylation
Protein name: Receptor tyrosine-protein kinase erbB-4

Substrates and sites (the sources may list a subunit or partner of the modifying enzyme):
1. Erbb4: Tyr1056 [HPRD, KEA, PhosphoSite, phosphoELM; PMID 8617750]; Tyr1162 [PhosphoSite]; Tyr1188 [KEA; PMID 8617750]; Tyr1284 [PhosphoSite]
2. Stat5a: Tyr694 [SIGNOR, Sparser; PMID 10508857, 15863494]